A KEGG organism pathway
Organism: Chryseobacterium oranimense (Prokaryotes > Bacteria > Bacteroidota > Chryseobacterium)
The steps and any description are KEGG's general ones. This genome's genes are matched to them by orthology.

Reaction sequence 1 (genes listed for only part of it):
Step 1: Geranylgeranyl diphosphate => Prephytoene diphosphate. 2 Geranylgeranyl diphosphate <=> Diphosphate + Prephytoene diphosphate (R02065, EC 2.5.1.32). Catalysed by 15-cis-phytoene synthase: N0B40_03040.
Step 2: Prephytoene diphosphate => 15-cis-Phytoene. Prephytoene diphosphate <=> Diphosphate + 15-cis-Phytoene (R04218, EC 2.5.1.32). Catalysed by 15-cis-phytoene synthase: N0B40_03040.
Step 3: 15-cis-Phytoene => 15,9'-dicis-Phytofluene. Reaction R09653. No gene is listed for this step.
Step 4: 15,9'-dicis-Phytofluene => 9,15,9'-tricis-zeta-Carotene. Reaction R09654. No gene is listed for this step.
Step 5: 9,15,9'-tricis-zeta-Carotene => 9,9'-dicis-zeta-Carotene. Reaction R09655. No gene is listed for this step.
Step 6: 9,9'-dicis-zeta-Carotene => 7,9,9'-tricis-Neurosporene. Reaction R09656. No gene is listed for this step.
Step 7: 7,9,9'-tricis-Neurosporene => 7,9,7',9'-tetracis-Lycopene. Reaction R09658. No gene is listed for this step.
Step 8: 7,9,7',9'-tetracis-Lycopene => Lycopene. Reaction R07512. No gene is listed for this step.
Step 9: From the product of step 2: 15-cis-Phytoene => all-trans-Phytofluene. 15-cis-Phytoene + Acceptor <=> all-trans-Phytofluene + Reduced acceptor (R09692, EC 1.3.99.28, 1.3.99.29, 1.3.99.31). Catalysed by phytoene desaturase: crtI (N0B40_03035).
Step 10: all-trans-Phytofluene => all-trans-zeta-Carotene. all-trans-Phytofluene + Acceptor <=> all-trans-zeta-Carotene + Reduced acceptor (R04787, EC 1.3.99.28, 1.3.99.29, 1.3.99.31). Catalysed by phytoene desaturase: crtI.
Step 11: all-trans-zeta-Carotene => all-trans-Neurosporene. all-trans-zeta-Carotene + Reduced acceptor + Oxygen <=> all-trans-Neurosporene + 2 H2O + Acceptor (R04798, EC 1.3.99.26, 1.3.99.28, 1.3.99.31). Catalysed by phytoene desaturase: crtI.
Step 12: all-trans-Neurosporene => Lycopene. all-trans-Neurosporene + Reduced acceptor + Oxygen <=> Lycopene + Acceptor + 2 H2O (R04800, EC 1.3.99.26, 1.3.99.31). Catalysed by phytoene desaturase: crtI.

Reaction sequence 2 (genes listed for only part of it):
Step 1: Lycopene => gamma-Carotene. Reaction R05341. No gene is listed for this step.
Step 2: gamma-Carotene => beta-Carotene. Reaction R03824. No gene is listed for this step.
Step 3: beta-Carotene => beta-Cryptoxanthin. beta-Carotene + 2 Reduced ferredoxin + H+ + Oxygen <=> beta-Cryptoxanthin + 2 Oxidized ferredoxin + H2O (R07558, EC 1.14.15.24). Catalysed by beta-carotene 3-hydroxylase: N0B40_03050.
Step 4: beta-Cryptoxanthin => Zeaxanthin. beta-Cryptoxanthin + 2 Reduced ferredoxin + H+ + Oxygen <=> Zeaxanthin + 2 Oxidized ferredoxin + H2O (R07559, EC 1.14.15.24). Catalysed by beta-carotene 3-hydroxylase: N0B40_03050.

Further reactions:
* alpha-Carotene => Zeinoxanthin. alpha-Carotene + 2 Reduced ferredoxin + H+ + Oxygen <=> Zeinoxanthin + 2 Oxidized ferredoxin + H2O (R07530, EC 1.14.15.24). Catalysed by beta-carotene 3-hydroxylase: N0B40_03050.
* Canthaxanthin => Phoenicoxanthin. Canthaxanthin + 2 Reduced ferredoxin + H+ + Oxygen <=> Phoenicoxanthin + 2 Oxidized ferredoxin + H2O (R07568, EC 1.14.15.24). Catalysed by beta-carotene 3-hydroxylase: N0B40_03050.
* Phoenicoxanthin => Astaxanthin. Phoenicoxanthin + 2 Reduced ferredoxin + H+ + Oxygen <=> Astaxanthin + 2 Oxidized ferredoxin + H2O (R07572, EC 1.14.15.24). Catalysed by beta-carotene 3-hydroxylase: N0B40_03050.
* Prephytoene diphosphate => 15-cis-Phytoene. Prephytoene diphosphate <=> all-trans-Phytoene + Diphosphate (R07270, EC 2.5.1.32). Catalysed by 15-cis-phytoene synthase: N0B40_03040.
* alpha-Cryptoxanthin => Lutein. alpha-Cryptoxanthin + 2 Reduced ferredoxin + H+ + Oxygen <=> Lutein + 2 Oxidized ferredoxin + H2O (R07851, EC 1.14.15.24). Catalysed by beta-carotene 3-hydroxylase: N0B40_03050.
* Echinenone => 3'-Hydroxyechinenone. Echinenone + 2 Reduced ferredoxin + H+ + Oxygen <=> 3'-Hydroxyechinenone + 2 Oxidized ferredoxin + H2O (R07561, EC 1.14.15.24). Catalysed by beta-carotene 3-hydroxylase: N0B40_03050.
* 3'-Hydroxyechinenone => Adonixanthin. 3'-Hydroxyechinenone + 2 Reduced ferredoxin + H+ + Oxygen <=> Adonixanthin + 2 Oxidized ferredoxin + H2O (R07569, EC 1.14.15.24). Catalysed by beta-carotene 3-hydroxylase: N0B40_03050.
* Echinenone => 3-Hydroxyechinenone. Echinenone + 2 Reduced ferredoxin + H+ + Oxygen <=> 3-Hydroxyechinenone + 2 Oxidized ferredoxin + H2O (R07562, EC 1.14.15.24). Catalysed by beta-carotene 3-hydroxylase: N0B40_03050.
* 3-Hydroxyechinenone => Adonixanthin. 3-Hydroxyechinenone + 2 Reduced ferredoxin + H+ + Oxygen <=> Adonixanthin + 2 Oxidized ferredoxin + H2O (R07570, EC 1.14.15.24). Catalysed by beta-carotene 3-hydroxylase: N0B40_03050.

This pathway is Carotenoid biosynthesis - Chryseobacterium oranimense.
KEGG pathway cora00906
Class: Metabolism > Metabolism of terpenoids and polyketides

Modules complete in this genome:
* Lycopene biosynthesis, geranylgeranyl-PP => lycopene (M00097)
